# Pentose phosphate pathway - Rhizobium esperanzae
KEGG pathway rez00030
Organism: Rhizobium esperanzae (Prokaryotes > Bacteria > Alphaproteobacteria > Rhizobium)
Genes are placed on KEGG's reference pathway by orthology. The organism may not use every step.
Class: Metabolism > Carbohydrate metabolism

## Pentose phosphate pathway (Pentose phosphate cycle) (module M00004, complete in this genome)
1. beta-D-Glucose 6-phosphate => D-Glucono-1,5-lactone 6-phosphate. beta-D-Glucose 6-phosphate + NADP+ <=> D-Glucono-1,5-lactone 6-phosphate + NADPH + H+ (R02736, EC 1.1.1.363, 1.1.1.49). Catalysed by glucose-6-phosphate 1-dehydrogenase: zwf-1 (AMJ99_CH00743), zwf-2 (AMJ99_CH01303). Alternatively: beta-D-Glucose 6-phosphate + NAD+ <=> D-Glucono-1,5-lactone 6-phosphate + NADH + H+ (R10907, EC 1.1.1.363). Catalysed by glucose-6-phosphate 1-dehydrogenase: zwf-1, zwf-2.
2. D-Glucono-1,5-lactone 6-phosphate => 6-Phospho-D-gluconate. D-Glucono-1,5-lactone 6-phosphate + H2O <=> 6-Phospho-D-gluconate (R02035, EC 3.1.1.31). Catalysed by 6-phosphogluconolactonase: pgl (AMJ99_CH00742).
3. 6-Phospho-D-gluconate => D-Ribulose 5-phosphate. 6-Phospho-D-gluconate + NADP+ <=> D-Ribulose 5-phosphate + CO2 + NADPH + H+ (R01528, EC 1.1.1.44). Catalysed by 6-phosphogluconate dehydrogenase: gnd (AMJ99_CH02606), AMJ99_CH03759. Alternatively: 6-Phospho-D-gluconate + NAD+ <=> D-Ribulose 5-phosphate + CO2 + NADH + H+ (R10221, EC 1.1.1.343). Catalysed by 6-phosphogluconate dehydrogenase: gnd, AMJ99_CH03759.
4. D-Ribulose 5-phosphate <=> D-Xylulose 5-phosphate (R01529, EC 5.1.3.1). Catalysed by ribulose-phosphate 3-epimerase: rpe (AMJ99_CH02402).
5. From the product of step 3: D-Ribulose 5-phosphate <=> D-Ribose 5-phosphate. D-Ribose 5-phosphate <=> D-Ribulose 5-phosphate (R01056, EC 5.3.1.6). Catalysed by ribose 5-phosphate isomerase A: rpiA (AMJ99_CH02511).
6. D-Ribose 5-phosphate + D-Xylulose 5-phosphate <=> Sedoheptulose 7-phosphate + D-Glyceraldehyde 3-phosphate. Sedoheptulose 7-phosphate + D-Glyceraldehyde 3-phosphate <=> D-Ribose 5-phosphate + D-Xylulose 5-phosphate (R01641, EC 2.2.1.1). Catalysed by transketolase: AMJ99_CH02530, AMJ99_CH02531, cbbT (AMJ99_CH03768).
7. Sedoheptulose 7-phosphate + D-Glyceraldehyde 3-phosphate <=> D-Erythrose 4-phosphate + D-Fructose 6-phosphate (R08575, EC 2.2.1.2). Catalysed by transaldolase: tal (AMJ99_CH03956).
8. D-Erythrose 4-phosphate + D-Xylulose 5-phosphate <=> D-Fructose 6-phosphate + D-Glyceraldehyde 3-phosphate. D-Fructose 6-phosphate + D-Glyceraldehyde 3-phosphate <=> D-Erythrose 4-phosphate + D-Xylulose 5-phosphate (R01067, EC 2.2.1.1). Catalysed by transketolase: AMJ99_CH02530, AMJ99_CH02531, cbbT.
9. D-Fructose 6-phosphate <=> alpha-D-Glucose 6-phosphate. alpha-D-Glucose 6-phosphate <=> D-Fructose 6-phosphate (R13199, EC 5.3.1.9). Catalysed by glucose-6-phosphate isomerase: pgi (AMJ99_CH00493).
10. alpha-D-Glucose 6-phosphate <=> beta-D-Glucose 6-phosphate (R02739, EC 5.3.1.9). Catalysed by glucose-6-phosphate isomerase: pgi.

## Entner-Doudoroff pathway, glucose-6P => glyceraldehyde-3P + pyruvate (module M00008, complete in this genome)
1. beta-D-Glucose 6-phosphate => D-Glucono-1,5-lactone 6-phosphate. Reaction R02736 (zwf-1, zwf-2), as in step 1 of module M00004.
2. D-Glucono-1,5-lactone 6-phosphate => 6-Phospho-D-gluconate. Reaction R02035 (pgl), as in step 2 of module M00004.
3. 6-Phospho-D-gluconate => 2-Dehydro-3-deoxy-6-phospho-D-gluconate. 6-Phospho-D-gluconate <=> 2-Dehydro-3-deoxy-6-phospho-D-gluconate + H2O (R02036, EC 4.2.1.12). Catalysed by phosphogluconate dehydratase: edd (AMJ99_CH00741).
4. 2-Dehydro-3-deoxy-6-phospho-D-gluconate <=> D-Glyceraldehyde 3-phosphate + Pyruvate (R05605, EC 4.1.2.14). Catalysed by 2-dehydro-3-deoxyphosphogluconate aldolase / (4S)-4-hydroxy-2-oxoglutarate aldolase: eda (AMJ99_CH03919).

## Further reactions
* D-Fructose 1,6-bisphosphate <=> D-Glyceraldehyde 3-phosphate. D-Fructose 1,6-bisphosphate <=> Glycerone phosphate + D-Glyceraldehyde 3-phosphate (R01068, EC 4.1.2.13). Catalysed by fructose-bisphosphate aldolase, class I: AMJ99_CH03774.
* D-Ribose 5-phosphate <=> 5-Phospho-alpha-D-ribose 1-diphosphate. ATP + D-Ribose 5-phosphate <=> AMP + 5-Phospho-alpha-D-ribose 1-diphosphate (R01049, EC 2.7.6.1). Catalysed by ribose-phosphate pyrophosphokinase: prs (AMJ99_CH03231).
* 2-Dehydro-3-deoxy-D-gluconate => 2-Dehydro-3-deoxy-6-phospho-D-gluconate. ATP + 2-Dehydro-3-deoxy-D-gluconate <=> ADP + 2-Dehydro-3-deoxy-6-phospho-D-gluconate (R01541, EC 2.7.1.45). Catalysed by 2-dehydro-3-deoxygluconokinase: kdgK (AMJ99_CH03308).
* D-Xylulose 5-phosphate => D-Glyceraldehyde 3-phosphate. D-Xylulose 5-phosphate + Orthophosphate <=> Acetyl phosphate + D-Glyceraldehyde 3-phosphate + H2O (R01621, EC 4.1.2.9). Catalysed by xylulose-5-phosphate/fructose-6-phosphate phosphoketolase: AMJ99_CH03709.
* D-Fructose 6-phosphate <=> D-Fructose 1,6-bisphosphate. Diphosphate + D-Fructose 6-phosphate <=> Orthophosphate + D-Fructose 1,6-bisphosphate (R00764, EC 2.7.1.90). Catalysed by diphosphate-dependent phosphofructokinase: AMJ99_CH03028.
* alpha-D-Glucose 6-phosphate <=> beta-D-Fructose 6-phosphate (R02740, EC 5.3.1.9). Catalysed by glucose-6-phosphate isomerase: pgi.
* D-Gluconic acid => 6-Phospho-D-gluconate. ATP + D-Gluconic acid <=> ADP + 6-Phospho-D-gluconate (R01737, EC 2.7.1.12). Catalysed by gluconokinase: idnK-1 (AMJ99_CH00777), idnK-2 (AMJ99_PA00202).
* D-Glycerate => 2-Phospho-D-glycerate. D-Glycerate + ATP <=> 2-Phospho-D-glycerate + ADP (R08572, EC 2.7.1.165). Catalysed by glycerate 2-kinase: ttuD (AMJ99_CH01917).
* D-Glucono-1,5-lactone => D-Gluconic acid. D-Glucono-1,5-lactone + H2O <=> D-Gluconic acid (R01519, EC 3.1.1.17). Catalysed by gluconolactonase: AMJ99_PD00562, AMJ99_CH03991, AMJ99_PA00197.
* D-Ribose <=> D-Ribose 5-phosphate. ATP + D-Ribose <=> ADP + D-Ribose 5-phosphate (R01051, EC 2.7.1.15). Catalysed by ribokinase: AMJ99_PA00159, rbsK (AMJ99_CH00427).
* alpha-D-Ribose 1-phosphate <=> D-Ribose 5-phosphate (R01057, EC 5.4.2.2, 5.4.2.7). Catalysed by phosphoglucomutase: pgm (AMJ99_CH03876); phosphopentomutase: deoB (AMJ99_CH00203).
* 2-Deoxy-D-ribose 1-phosphate <=> 2-Deoxy-D-ribose 5-phosphate (R02749, EC 5.4.2.7). Catalysed by phosphopentomutase: deoB.
* 2-Deoxy-D-ribose 5-phosphate <=> D-Glyceraldehyde 3-phosphate. 2-Deoxy-D-ribose 5-phosphate <=> D-Glyceraldehyde 3-phosphate + Acetaldehyde (R01066, EC 4.1.2.4). Catalysed by deoxyribose-phosphate aldolase: deoC (AMJ99_CH00198).
* Deoxyribose <=> 2-Deoxy-D-ribose 5-phosphate. 2-Deoxy-D-ribose 5-phosphate + ADP <=> Deoxyribose + ATP (R02750, EC 2.7.1.15). Catalysed by ribokinase: AMJ99_PA00159, rbsK.
* D-Glucose => D-Glucono-1,5-lactone. D-Glucose + Ubiquinone <=> D-Glucono-1,5-lactone + Ubiquinol (R06620, EC 1.1.5.2). Catalysed by quinoprotein glucose dehydrogenase: gcd (AMJ99_CH01340).
* D-Ribose 1,5-bisphosphate => 5-Phospho-alpha-D-ribose 1-diphosphate. D-Ribose 1,5-bisphosphate + ATP <=> 5-Phospho-alpha-D-ribose 1-diphosphate + ADP (R06836, EC 2.7.4.23). Catalysed by ribose 1,5-bisphosphokinase: phnN (AMJ99_CH00160).

## Modules complete in this genome
* Glucuronate degradation, glucuronate => pyruvate + glyceraldehyde-3P (M00061)
* Pentose phosphate pathway (Pentose phosphate cycle) (M00004)
* PRPP biosynthesis, ribose-5P => PRPP (M00005)
* Pentose phosphate pathway, oxidative phase, glucose-6P => ribulose-5P (M00006)
* Pentose phosphate pathway, non-oxidative phase, fructose-6P => ribose-5P (M00007)
* Entner-Doudoroff pathway, glucose-6P => glyceraldehyde-3P + pyruvate (M00008)
